Glycosylphosphatidylinositol-anchor biosynthesis in Streptomyces phaeolivaceus

Class: Glycolipid biosynthesis. Proteins placed by automatic annotation (unreviewed entries).

Other members. Genes: F9278_08540 (A0A5P8JZV5)
